Pathway: Terpenoid backbone biosynthesis - Rousettus aegyptiacus (Egyptian rousette)
KEGG pathway ray00900
Organism: Rousettus aegyptiacus (Egyptian rousette) (Eukaryotes > Animals > Mammals > Chiroptera)
Projected from a reference pathway through KEGG orthologs, so not all of it need apply to this organism.
Class: Metabolism > Metabolism of terpenoids and polyketides

[C5 isoprenoid biosynthesis, mevalonate pathway (module M00095, complete in this genome)]
Step 1: Acetyl-CoA <=> Acetoacetyl-CoA. 2 Acetyl-CoA <=> CoA + Acetoacetyl-CoA (R00238, EC 2.3.1.9). Catalysed by acetyl-CoA C-acetyltransferase: ACAT2 (107514730), ACAT1 (107518686).
Step 2: Acetoacetyl-CoA + Acetyl-CoA => (S)-3-Hydroxy-3-methylglutaryl-CoA. (S)-3-Hydroxy-3-methylglutaryl-CoA + CoA <=> Acetyl-CoA + H2O + Acetoacetyl-CoA (R01978, EC 2.3.3.10). Catalysed by hydroxymethylglutaryl-CoA synthase: HMGCS1 (107518973).
Step 3: (S)-3-Hydroxy-3-methylglutaryl-CoA => (R)-Mevalonate. (R)-Mevalonate + CoA + 2 NADP+ <=> (S)-3-Hydroxy-3-methylglutaryl-CoA + 2 NADPH + 2 H+ (R02082, EC 1.1.1.34). Catalysed by hydroxymethylglutaryl-CoA reductase (NADPH): HMGCR (107506449).
Step 4: (R)-Mevalonate => (R)-5-Phosphomevalonate. ATP + (R)-Mevalonate <=> ADP + (R)-5-Phosphomevalonate (R02245, EC 2.7.1.36). Catalysed by mevalonate kinase: MVK (107500148).
Step 5: (R)-5-Phosphomevalonate => (R)-5-Diphosphomevalonate. ATP + (R)-5-Phosphomevalonate <=> ADP + (R)-5-Diphosphomevalonate (R03245, EC 2.7.4.2). Catalysed by phosphomevalonate kinase: 107504720, PMVK (107505476).
Step 6: (R)-5-Diphosphomevalonate => Isopentenyl diphosphate. ATP + (R)-5-Diphosphomevalonate <=> ADP + Orthophosphate + Isopentenyl diphosphate + CO2 (R01121, EC 4.1.1.33). Catalysed by diphosphomevalonate decarboxylase: MVD (107502359).
Step 7: Isopentenyl diphosphate <=> Dimethylallyl diphosphate (R01123, EC 5.3.3.2). Catalysed by isopentenyl-diphosphate Delta-isomerase: IDI1 (107519460).

[C10-C20 isoprenoid biosynthesis, non-plant eukaryotes (module M00367, complete in this genome)]
Step 1: Dimethylallyl diphosphate + Isopentenyl diphosphate => Geranyl diphosphate. Dimethylallyl diphosphate + Isopentenyl diphosphate <=> Diphosphate + Geranyl diphosphate (R01658, EC 2.5.1.1). Catalysed by farnesyl diphosphate synthase: FDPS (107521462); geranylgeranyl diphosphate synthase, type III: GGPS1 (107520046).
Step 2: Geranyl diphosphate + Isopentenyl diphosphate => trans,trans-Farnesyl diphosphate. Geranyl diphosphate + Isopentenyl diphosphate <=> Diphosphate + trans,trans-Farnesyl diphosphate (R02003, EC 2.5.1.10). Catalysed by farnesyl diphosphate synthase: FDPS; geranylgeranyl diphosphate synthase, type III: GGPS1.
Step 3: trans,trans-Farnesyl diphosphate + Isopentenyl diphosphate => Geranylgeranyl diphosphate. trans,trans-Farnesyl diphosphate + Isopentenyl diphosphate <=> Diphosphate + Geranylgeranyl diphosphate (R02061, EC 2.5.1.29). Catalysed by geranylgeranyl diphosphate synthase, type III: GGPS1.

[Further reactions]
- trans,trans-Farnesyl diphosphate => ditrans,polycis-Polyprenyl diphosphate. trans,trans-Farnesyl diphosphate + n Isopentenyl diphosphate <=> ditrans,polycis-Polyprenyl diphosphate + n Diphosphate (R05556, EC 2.5.1.87). Catalysed by ditrans,polycis-polyprenyl diphosphate synthase: DHDDS (107503570); dehydrodolichyl diphosphate syntase complex subunit NUS1: NUS1 (107520185).
- trans,trans-Farnesyl diphosphate => all-trans-Decaprenyl diphosphate. trans,trans-Farnesyl diphosphate + 7 Isopentenyl diphosphate <=> all-trans-Decaprenyl diphosphate + 7 Diphosphate (R09249, EC 2.5.1.91). Catalysed by decaprenyl-diphosphate synthase subunit 1: PDSS1 (107503338); decaprenyl-diphosphate synthase subunit 2: PDSS2 (107516209).
- trans,trans-Farnesyl diphosphate => S-Farnesyl protein. trans,trans-Farnesyl diphosphate + Protein-cysteine <=> S-Farnesyl protein + Diphosphate (R09844, EC 2.5.1.58). Catalysed by protein farnesyltransferase subunit beta: FNTB (107509310); protein farnesyltransferase/geranylgeranyltransferase type-1 subunit alpha: FNTA (107501360).
- S-Farnesyl protein => Protein C-terminal S-farnesyl-L-cysteine. S-Farnesyl protein + H2O <=> Protein C-terminal S-farnesyl-L-cysteine + Peptide (R09845, EC 3.4.24.84). Catalysed by STE24 endopeptidase: ZMPSTE24 (107508322); intramembrane prenyl-peptidase: RCE1 (107503858).
- Protein C-terminal S-farnesyl-L-cysteine => Protein C-terminal S-farnesyl-L-cysteine methyl ester. S-Adenosyl-L-methionine + Protein C-terminal S-farnesyl-L-cysteine <=> S-Adenosyl-L-homocysteine + Protein C-terminal S-farnesyl-L-cysteine methyl ester (R04496, EC 2.1.1.100). Catalysed by protein-S-isoprenylcysteine O-methyltransferase: ICMT (107521009).
- Farnesylcysteine => 2-trans,6-trans-Farnesal. Farnesylcysteine + Oxygen + H2O <=> 2-trans,6-trans-Farnesal + L-Cysteine + Hydrogen peroxide (R09562, EC 1.8.3.5, 1.8.3.6). Catalysed by prenylcysteine oxidase / farnesylcysteine lyase: PCYOX1 (107519108).

[Modules complete in this genome]
- C10-C20 isoprenoid biosynthesis, non-plant eukaryotes (M00367)
- C5 isoprenoid biosynthesis, mevalonate pathway (M00095)
